Colanic Acid Building Blocks Biosynthesis (PW462297)

Organism: Megasphaera elsdenii DSM 20460
Category: Metabolic
Propagated by homology from PW000951

Description:
The colonic acid building blocks biosynthesis starts with a Beta-D-Glucose undergoing a transport reaction mediated by a glucose PTS permease. The permease phosphorylates the Beta-D-Glucose, producing a Beta-D-Glucose 6-phosphate. This compound can either change to an Alpha-D-Glucose 6-phosphate spontaneously or into a fructose 6-phosphate through a glucose-6-phosphate isomerase. The latter compound can also be present in E.coli through the interaction of D-fructose and a mannose PTS permease which phosphorylate the D-fructose. Fructose 6-phosphate interacts in a reversible reaction with mannose-6-phosphate isomerase in order to produce a Alpha-D-mannose 6-phosphate. This compound can also be present in E.coli through the interaction of Alpha-D-mannose and a mannose PTS permease which phosphorylates the alpha-D-mannose. Alpha-D-mannose 6-phosphate interacts in a reversible reaction with a phosphomannomutase to produce a alpha-D-mannose 1-phosphate. This compound in turn with a hydrogen ion and gtp undergoes a reaction with a mannose-1-phosphate guanylyltransferase, releasing a pyrophosphate and producing a guanosine diphosphate mannose. Guanosine diphosphate mannose interacts with gdp-mannose 4,6-dehydratase releasing a water, and gdp-4-dehydro-6-deoxy-D-mannose. This compound in turn with hydrogen ion and NADPH interact with GDP-L-fucose synthase releasing NADP and producing a GDP-L-fucose. The Alpha-D-Glucose 6-phosphate interacts in a reversible reaction with phosphoglucomutase-1 to produce a alpha-D-glucose 1-phosphate. This in turn with UTP and hydrogen ion interact with UTP--glucose-1-phosphate uridyleltransferase releasing a pyrophosphate and UDP-glucose. UDP-glucose can either interact with galactose-1-phosphate uridylyltransferase to produce a UDP-galactose or in turn with NAD and water interact with UDP-glucose 6-dehydrogenase releasing a NADH and a hydrogen ion and producing a UDP-glucuronate. GDP-L-fucose, UDP-glucose, UDP-galactose and UDP-glucuronate are sugars that need to be activated in the form of nucleotide sugar prior to their assembly into colanic acid, also known as M antigen. Colanic acid is an extracellular polysaccharide which has been linked to a cluster of 19 genes(wca).

Reactions among these elements:
1. α-D-glucose-1-phosphate + Uridine triphosphate + Hydrogen Ion => Pyrophosphate + Uridine diphosphate glucose; catalyst: UTP--glucose-1-phosphate uridylyltransferase
2. Uridine diphosphate glucose => Uridine diphosphategalactose; catalyst: galactose-1-phosphate uridylyltransferase, Galactose-1-phosphate uridylyltransferase
3. Uridine diphosphate glucose + 2 NAD + Water => Uridine diphosphate glucuronic acid + 2 NADH; catalyst: UDP-glucose 6-dehydrogenase
4. β-D-Glucose 6-phosphate <=> Glucose 6-phosphate; catalyst: Glucose-6-phosphate isomerase, glucose-6-phosphate isomerase
5. β-D-Glucose 6-phosphate <=> Fructose 6-phosphate; catalyst: Glucose-6-phosphate isomerase
6. Fructose 6-phosphate <=> Glucose 6-phosphate; catalyst: Glucose-6-phosphate isomerase

Proteins:
Phosphoglucosamine mutase; dTDP-glucose 4,6-dehydratase; Putative phosphoglucomutase; UTP--glucose-1-phosphate uridylyltransferase; Galactose-1-phosphate uridylyltransferase; UDP-glucose 6-dehydrogenase; Glucose-6-phosphate isomerase; Chromosomal replication initiator protein DnaA; Phosphocarrier protein HPr; Transporter; Pgi

Genes in the diagram:
glmM, MELS_0249, MELS_1887, MELS_0841, MELS_1912, MELS_1983, MELS_1149, MELS_0819, pgi, dnaA, MELS_2075, MELS_0516, MELS_0563, MELS_0598, MELS_0931, MELS_0335, MELS_0382

Compounds and other labels in the diagram:
Chromosomal replication initiator protein DnaA; D-Fructose; Fructose 6-phosphate; GDP-4-Dehydro-6-deoxy-D-mannose; GDP-L-fucose; Glucose 6-phosphate; Guanosine diphosphate mannose; Guanosine triphosphate; Hydrogen Ion; NAD; NADH; NADP; NADPH; Protein; Pyrophosphate; Uridine diphosphategalactose; Uridine diphosphate glucose; Uridine diphosphate glucuronic acid; Uridine triphosphate; Water; α-D-glucose-1-phosphate; α-D-mannose; α-D-mannose 1-phosphate; α-D-Mannose 6-phosphate; β-D-Glucose; β-D-Glucose 6-phosphate